Pathway: Inositol phosphate metabolism - Pseudomonas wadenswilerensis B21-022
KEGG pathway pwd00562
Organism: Pseudomonas wadenswilerensis B21-022
Derived from the reference map by orthology, which does not show that the pathway is active here.
Only part of this genome's gene assignments is listed here.
Class: Metabolism > Carbohydrate metabolism

## Reactions
- 1D-myo-Inositol 3-phosphate => myo-Inositol. 1D-myo-Inositol 3-phosphate + H2O <=> myo-Inositol + Orthophosphate (R01187, EC 3.1.3.25). Catalysed by myo-inositol-1(or 4)-monophosphatase: suhB (LOY45_04390).
- Inositol 1-phosphate => myo-Inositol. Inositol 1-phosphate + H2O <=> myo-Inositol + Orthophosphate (R01185, EC 3.1.3.25). Catalysed by myo-inositol-1(or 4)-monophosphatase: suhB.
- Glycerone phosphate => D-Glyceraldehyde 3-phosphate. D-Glyceraldehyde 3-phosphate <=> Glycerone phosphate (R01015, EC 5.3.1.1). Catalysed by triosephosphate isomerase (TIM): tpiA (LOY45_22920).
- myo-Inositol 4-phosphate => myo-Inositol. myo-Inositol 4-phosphate + H2O <=> myo-Inositol + Orthophosphate (R01186, EC 3.1.3.25). Catalysed by myo-inositol-1(or 4)-monophosphatase: suhB.
